Clusters of the STRING functional association network
Organism: Oryza meridionalis
Each line gives the genes, then the name.

A0A0E0CQU6, A0A0E0CSL3, A0A0E0D040, A0A0E0D9X3, A0A0E0DMM6, A0A0E0DZD7, A0A0E0EIA4, A0A0E0EJZ3, A0A0E0EMS7, A0A0E0ENW9, A0A0E0EVA3, A0A0E0FA25 -> Nonaspanin (TM9SF), and Phospholipid methyltransferase
A0A0E0CQU6, A0A0E0CSL3, A0A0E0D040, A0A0E0D9X3, A0A0E0EMS7 -> Endomembrane protein 70, and Phospholipid methyltransferase
A0A0E0BZX0, A0A0E0C0Q0, A0A0E0DHA1, A0A0E0DRD2, A0A0E0EM19 -> Mixed, incl. Transcription factor RKD-like, and Myb family transcription factor MPH1/MOF1
A0A0E0BZJ5, A0A0E0CWE2, A0A0E0D5G5, A0A0E0E8S3, A0A0E0EEB3, A0A0E0ESM3, A0A0E0F6F9 -> Mixed, incl. Lung seven transmembrane receptor, and ENTH domain
A0A0E0BWG2, A0A0E0C4G3, A0A0E0C4G7, A0A0E0C839, A0A0E0CNA6, A0A0E0CNX0, A0A0E0D4E9, A0A0E0D9P4, A0A0E0DQT0, A0A0E0DTW5, A0A0E0EBF1, A0A0E0EGI9, A0A0E0EZ73 -> Mixed, incl. RMND1/Sif2-Sif3/Mrx10, DUF155, and Cellular hexose transport
A0A0E0CNA6, A0A0E0CNX0, A0A0E0D4E9, A0A0E0DQT0, A0A0E0EZ73 -> Mixed, incl. Glycosylphosphatidylinositol (GPI)-anchor biosynthesis, and Cellular hexose transport
A0A0E0BWG2, A0A0E0C839, A0A0E0D9P4, A0A0E0DTW5, A0A0E0EGI9 -> RMND1/Sif2-Sif3/Mrx10, DUF155, and 28kDa heat- and acid-stable phosphoprotein
A0A0E0BXM6, A0A0E0BXT1, A0A0E0C9K9, A0A0E0CLS7, A0A0E0CNP1, A0A0E0CQV3, A0A0E0CX82, A0A0E0CZ23, A0A0E0D4G2, A0A0E0D577, A0A0E0D580, A0A0E0D5B5, A0A0E0DEC3, A0A0E0DGM2, A0A0E0DMM8, A0A0E0DVV7, A0A0E0DX32, A0A0E0E0I5, A0A0E0E123, A0A0E0E2C3, A0A0E0EC90, A0A0E0EDL6, A0A0E0EHK2, A0A0E0EIM2, A0A0E0EIY4, A0A0E0EKL4, A0A0E0F0T7, A0A0E0F5N1, A0A0E0F983, A0A0E0F9B2, A0A0E0FBI5 -> Sugar phosphate transporter domain, and Uncharacterized protein At4g26450-like
A0A0E0BXM6, A0A0E0BXT1, A0A0E0C9K9, A0A0E0CLS7, A0A0E0CNP1, A0A0E0CQV3, A0A0E0D577, A0A0E0D580, A0A0E0DEC3, A0A0E0DGM2, A0A0E0DMM8, A0A0E0DVV7, A0A0E0DX32, A0A0E0E0I5, A0A0E0E123, A0A0E0E2C3, A0A0E0EC90, A0A0E0EDL6, A0A0E0EHK2, A0A0E0EKL4, A0A0E0F0T7, A0A0E0F5N1, A0A0E0F9B2 -> Sugar phosphate transporter domain, and Uncharacterized protein At4g26450-like
A0A0E0BXM6, A0A0E0C9K9, A0A0E0CNP1, A0A0E0CQV3, A0A0E0D577, A0A0E0D580, A0A0E0DGM2, A0A0E0DMM8, A0A0E0DVV7, A0A0E0DX32, A0A0E0E0I5, A0A0E0E123, A0A0E0E2C3, A0A0E0EC90, A0A0E0EKL4, A0A0E0F0T7, A0A0E0F5N1 -> Mixed, incl. UDP-xylose transmembrane transport, and Triose phosphate transport
A0A0E0CNP1, A0A0E0CQV3, A0A0E0D577, A0A0E0D580, A0A0E0DMM8, A0A0E0E123, A0A0E0E2C3, A0A0E0EC90, A0A0E0EKL4, A0A0E0F0T7, A0A0E0F5N1 -> UDP-xylose transmembrane transport, and Triose phosphate transport
A0A0E0CNP1, A0A0E0DMM8, A0A0E0EC90, A0A0E0EKL4, A0A0E0F0T7, A0A0E0F5N1 -> Triose phosphate transport, and UDP-xylose transmembrane transport
A0A0E0CQV3, A0A0E0D577, A0A0E0D580, A0A0E0E123, A0A0E0E2C3 -> UDP-xylose transmembrane transport, and UDP-galactose transmembrane transport
A0A0E0BXM6, A0A0E0C9K9, A0A0E0DGM2, A0A0E0DVV7, A0A0E0DX32, A0A0E0E0I5 -> Glycosyl transferase CAP10 domain, and UDP-xylose transmembrane transport
A0A0E0CX82, A0A0E0CZ23, A0A0E0D4G2, A0A0E0D5B5, A0A0E0EIM2, A0A0E0EIY4, A0A0E0F983 -> Mixed, incl. GDP-fucose transmembrane transport, and Sugar phosphate transporter domain
A0A0E0D956, A0A0E0DC31, A0A0E0DIP8, A0A0E0DL75, A0A0E0DMS3, A0A0E0DWQ1, A0A0E0E244, A0A0E0EPE8, A0A0E0EUY5, A0A0E0EV39, A0A0E0F6L8 -> Mixed, incl. PRP38 family, and SRR1-like domain
A0A0E0D956, A0A0E0DC31, A0A0E0DMS3, A0A0E0DWQ1, A0A0E0EV39 -> PRP38 family, and Zinc finger, CCCH-type, TRM13
A0A0E0DIP8, A0A0E0DL75, A0A0E0EPE8, A0A0E0EUY5, A0A0E0F6L8 -> SRR1-like domain, and Domain in RING finger and WD repeat containing proteins and DEXDc-like helicases subfamily related to the UBCc domain
A0A0E0CAT1, A0A0E0CB57, A0A0E0ES28, A0A0E0F2F4, A0A0E0F4I6 -> Mixed, incl. Dual specificity phosphatase, catalytic domain, and Protein NLP
A0A0E0C4Z8, A0A0E0C816, A0A0E0CAX7, A0A0E0CBR2, A0A0E0CC09, A0A0E0CE83, A0A0E0CE84, A0A0E0CE85, A0A0E0CQ07, A0A0E0CQ49, A0A0E0CQM6, A0A0E0CUY3, A0A0E0CXM1, A0A0E0CZ25, A0A0E0D8X6, A0A0E0DE74, A0A0E0DEM9, A0A0E0DFK6, A0A0E0DHP5, A0A0E0DHT3, A0A0E0DHU0, A0A0E0DJH9, A0A0E0DKH6, A0A0E0DQ42, A0A0E0DRC5, A0A0E0DRC6, A0A0E0DRD1, A0A0E0DRS7, A0A0E0DRS8, A0A0E0DWR8, A0A0E0DZQ4, A0A0E0DZQ5, A0A0E0E077, A0A0E0E4B4, A0A0E0E5L8, A0A0E0E641, A0A0E0EC18, A0A0E0EK75, A0A0E0EMM9, A0A0E0EV83, A0A0E0EV84, A0A0E0EV85, A0A0E0EV93, A0A0E0EVA2, A0A0E0EVV3, A0A0E0EX48, A0A0E0EYR7, A0A0E0EYS0, A0A0E0F105, A0A0E0F3C0, A0A0E0F4Q8, A0A0E0F557, A0A0E0F6N6, A0A0E0FEU2 -> Proton/oligopeptide cotransporters
A0A0E0C4Z8, A0A0E0C816, A0A0E0CAX7, A0A0E0CBR2, A0A0E0CC09, A0A0E0CE84, A0A0E0CE85, A0A0E0CQ07, A0A0E0CQ49, A0A0E0CQM6, A0A0E0CUY3, A0A0E0CXM1, A0A0E0CZ25, A0A0E0D8X6, A0A0E0DE74, A0A0E0DEM9, A0A0E0DFK6, A0A0E0DHP5, A0A0E0DHT3, A0A0E0DHU0, A0A0E0DJH9, A0A0E0DKH6, A0A0E0DQ42, A0A0E0DRC5, A0A0E0DRC6, A0A0E0DRD1, A0A0E0DRS7, A0A0E0DRS8, A0A0E0DWR8, A0A0E0DZQ4, A0A0E0DZQ5, A0A0E0E077, A0A0E0E641, A0A0E0EC18, A0A0E0EK75, A0A0E0EMM9, A0A0E0EV83, A0A0E0EV84, A0A0E0EV93, A0A0E0EVA2, A0A0E0EVV3, A0A0E0EX48, A0A0E0EYR7, A0A0E0EYS0, A0A0E0F3C0, A0A0E0F4Q8, A0A0E0F557, A0A0E0F6N6, A0A0E0FEU2 -> Proton-dependent oligopeptide transporter family, and Tetrapeptide transporter, OPT1/isp4
A0A0E0C4Z8, A0A0E0C816, A0A0E0CAX7, A0A0E0CBR2, A0A0E0CC09, A0A0E0CQ07, A0A0E0CQ49, A0A0E0CQM6, A0A0E0CXM1, A0A0E0D8X6, A0A0E0DE74, A0A0E0DEM9, A0A0E0DFK6, A0A0E0DHP5, A0A0E0DHT3, A0A0E0DHU0, A0A0E0DJH9, A0A0E0DKH6, A0A0E0DRC5, A0A0E0DRC6, A0A0E0DRD1, A0A0E0DRS7, A0A0E0DRS8, A0A0E0DWR8, A0A0E0DZQ4, A0A0E0DZQ5, A0A0E0E077, A0A0E0E641, A0A0E0EC18, A0A0E0EK75, A0A0E0EMM9, A0A0E0EV84, A0A0E0EV93, A0A0E0EVA2, A0A0E0EVV3, A0A0E0EYS0, A0A0E0F3C0, A0A0E0F4Q8, A0A0E0F557, A0A0E0F6N6, A0A0E0FEU2 -> Proton-dependent oligopeptide transporter family, and Tetrapeptide transporter, OPT1/isp4
A0A0E0C4Z8, A0A0E0C816, A0A0E0CAX7, A0A0E0CC09, A0A0E0CQ07, A0A0E0CQ49, A0A0E0CQM6, A0A0E0CXM1, A0A0E0DE74, A0A0E0DEM9, A0A0E0DHP5, A0A0E0DHT3, A0A0E0DHU0, A0A0E0DJH9, A0A0E0DKH6, A0A0E0DRC5, A0A0E0DRC6, A0A0E0DRD1, A0A0E0DRS7, A0A0E0DRS8, A0A0E0DWR8, A0A0E0DZQ4, A0A0E0DZQ5, A0A0E0E077, A0A0E0EC18, A0A0E0EK75, A0A0E0EMM9, A0A0E0EV84, A0A0E0EV93, A0A0E0EVV3, A0A0E0EYS0, A0A0E0F3C0, A0A0E0F4Q8, A0A0E0F557, A0A0E0F6N6, A0A0E0FEU2 -> Proton-dependent oligopeptide transporter family, and Tetrapeptide transporter, OPT1/isp4
A0A0E0C4Z8, A0A0E0C816, A0A0E0CAX7, A0A0E0CC09, A0A0E0CQ07, A0A0E0CQ49, A0A0E0DEM9, A0A0E0DHT3, A0A0E0DHU0, A0A0E0DJH9, A0A0E0DKH6, A0A0E0DRC6, A0A0E0DRD1, A0A0E0DRS7, A0A0E0DRS8, A0A0E0DWR8, A0A0E0DZQ4, A0A0E0DZQ5, A0A0E0EC18, A0A0E0EK75, A0A0E0EV84, A0A0E0EV93, A0A0E0EVV3, A0A0E0F3C0, A0A0E0F4Q8, A0A0E0F557, A0A0E0F6N6, A0A0E0FEU2 -> Proton-dependent oligopeptide transporter family, and Tetrapeptide transporter, OPT1/isp4
A0A0E0C4Z8, A0A0E0C816, A0A0E0CAX7, A0A0E0CC09, A0A0E0CQ07, A0A0E0CQ49, A0A0E0DEM9, A0A0E0DHT3, A0A0E0DHU0, A0A0E0DRD1, A0A0E0DRS7, A0A0E0DRS8, A0A0E0DWR8, A0A0E0DZQ4, A0A0E0DZQ5, A0A0E0EC18, A0A0E0EK75, A0A0E0EV93, A0A0E0EVV3, A0A0E0F3C0, A0A0E0F557, A0A0E0F6N6, A0A0E0FEU2 -> POT family, and Tetrapeptide transporter, OPT1/isp4
A0A0E0C816, A0A0E0CAX7, A0A0E0CC09, A0A0E0CQ07, A0A0E0DEM9, A0A0E0DHU0, A0A0E0DRD1, A0A0E0DRS7, A0A0E0DRS8, A0A0E0DZQ4, A0A0E0DZQ5, A0A0E0EC18, A0A0E0EK75, A0A0E0EVV3, A0A0E0F3C0, A0A0E0F557, A0A0E0F6N6 -> POT family
A0A0E0C816, A0A0E0DEM9, A0A0E0DHU0, A0A0E0DRS7, A0A0E0DRS8, A0A0E0DZQ4, A0A0E0DZQ5, A0A0E0EC18, A0A0E0F3C0, A0A0E0F557 -> POT family
A0A0E0DZQ4, A0A0E0DZQ5, A0A0E0EC18, A0A0E0F3C0, A0A0E0F557 -> POT family
A0A0E0C816, A0A0E0DEM9, A0A0E0DHU0, A0A0E0DRS7, A0A0E0DRS8 -> Dipeptide transport, and POT family
A0A0E0CAX7, A0A0E0CC09, A0A0E0CQ07, A0A0E0DRD1, A0A0E0EK75, A0A0E0EVV3, A0A0E0F6N6 -> Mixed, incl. Dipeptide transport, and Tetrapeptide transporter, OPT1/isp4
A0A0E0C4Z8, A0A0E0CQ49, A0A0E0DHT3, A0A0E0DWR8, A0A0E0EV93, A0A0E0FEU2 -> Tetrapeptide transporter, OPT1/isp4, and Inorganic phosphate transmembrane transporter activity
A0A0E0CXM1, A0A0E0DE74, A0A0E0DHP5, A0A0E0EMM9, A0A0E0EYS0 -> Mixed, incl. NRT1/PTR family, and Tetrapeptide transporter, OPT1/isp4
A0A0E0CA35, A0A0E0CL18, A0A0E0CMU7, A0A0E0DG19, A0A0E0DGZ1, A0A0E0EJL9 -> Mixed, incl. Caleosin related protein, and Microbody lumen
A0A0E0CB04, A0A0E0CM17, A0A0E0CQS9, A0A0E0D1H7, A0A0E0D4X5, A0A0E0D5T5, A0A0E0DEP6, A0A0E0DJ32, A0A0E0DV83, A0A0E0DW10, A0A0E0DYT6, A0A0E0E2E7, A0A0E0EN17, A0A0E0ER17, A0A0E0FBR3 -> Chloride, and Asparaginyl endopeptidase
A0A0E0CB04, A0A0E0CM17, A0A0E0CQS9, A0A0E0D4X5, A0A0E0DJ32, A0A0E0DV83, A0A0E0DW10, A0A0E0E2E7, A0A0E0EN17, A0A0E0FBR3 -> Chloride, and Asparaginyl endopeptidase
A0A0E0CQS9, A0A0E0D4X5, A0A0E0DV83, A0A0E0E2E7, A0A0E0FBR3 -> Voltage gated chloride channel, and Asparaginyl endopeptidase
A0A0E0CCZ7, A0A0E0CGM2, A0A0E0CH95, A0A0E0D377, A0A0E0DBM5, A0A0E0DEK6, A0A0E0DLG6, A0A0E0DVW3, A0A0E0DWN0, A0A0E0DXE0, A0A0E0ECD0, A0A0E0EEP0, A0A0E0F0Z9, A0A0E0F604 -> Mixed, incl. Essential protein Yae1, N-terminal, and Formiminotransferase, N-terminal subdomain
A0A0E0CCZ7, A0A0E0D377, A0A0E0DVW3, A0A0E0DWN0, A0A0E0F0Z9 -> Formiminotransferase, N-terminal subdomain, and Yae1-like
A0A0E0CGM2, A0A0E0DBM5, A0A0E0DEK6, A0A0E0DXE0, A0A0E0F604 -> Mixed, incl. 5-deoxynucleotidase activity, and rRNA (adenine-N6-)-methyltransferase activity
A0A0E0CP49, A0A0E0E017, A0A0E0E7N0, A0A0E0ESR4, A0A0E0EXF9 -> Regulation of TP53 Degradation, and Branched-chain amino acid transmembrane transporter activity
